A KEGG organism pathway
Organism: Halobaculum magnesiiphilum (Prokaryotes > Archaea > Methanobacteriota > Halobaculum)
Derived from the reference map by orthology, which does not show that the pathway is active here.

Reactions
* 3-Oxo-OPC8-CoA => OPC6-CoA. OPC6-CoA + Acetyl-CoA <=> CoA + 3-Oxo-OPC8-CoA (R07891, EC 2.3.1.16). Catalysed by acetyl-CoA acyltransferase: K6T50_07995.
* 3-Oxo-OPC6-CoA => OPC4-CoA. OPC4-CoA + Acetyl-CoA <=> CoA + 3-Oxo-OPC6-CoA (R07895, EC 2.3.1.16). Catalysed by acetyl-CoA acyltransferase: K6T50_07995.
* 3-Oxo-OPC4-CoA => (+)-7-Isojasmonic acid CoA. (+)-7-Isojasmonic acid CoA + Acetyl-CoA <=> CoA + 3-Oxo-OPC4-CoA (R07899, EC 2.3.1.16). Catalysed by acetyl-CoA acyltransferase: K6T50_07995.

The pathway described above: alpha-Linolenic acid metabolism - Halobaculum magnesiiphilum
KEGG pathway hmp00592
Class: Metabolism > Lipid metabolism
